Isopentenyl diphosphate biosynthesis via DXP pathway in Kribbella steppae

Class: Isoprenoid biosynthesis. Proteins placed by automatic annotation (unreviewed entries).

Sub-pathway: isopentenyl diphosphate from 1-deoxy-D-xylulose 5-phosphate
Step 1 of 6: 1-deoxy-D-xylulose-5-phosphate reductoisomerase (EC 1.1.1.267). Genes: dxr (EV652_109235, A0A4R2H8W1)
  2-C-methyl-D-erythritol 4-phosphate + NADP(+) = 1-deoxy-D-xylulose 5-phosphate + NADPH + H(+) [RHEA:13717]
Step 2 of 6: 2-C-methyl-D-erythritol 4-phosphate cytidylyltransferase (EC 2.7.7.60). Genes: ispD (EV652_103269, A0A4V2S0M5)
  2-C-methyl-D-erythritol 4-phosphate + CTP + H(+) = 4-CDP-2-C-methyl-D-erythritol + diphosphate [RHEA:13429]
Step 3 of 6: 4-(cytidine 5'-diphospho)-2-C-methyl-D-erythritol kinase (EC 2.7.1.148). Genes: ispE (EV652_102694, A0A4R2HUA3)
  4-CDP-2-C-methyl-D-erythritol + ATP = 4-CDP-2-C-methyl-D-erythritol 2-phosphate + ADP + H(+) [RHEA:18437]
Step 4 of 6: 2-C-methyl-D-erythritol 2,4-cyclodiphosphate synthase (EC 4.6.1.12). Genes: ispF (EV652_103270, A0A4R2HPV2)
  4-CDP-2-C-methyl-D-erythritol 2-phosphate = 2-C-methyl-D-erythritol 2,4-cyclic diphosphate + CMP [RHEA:23864]
Step 5 of 6: (E)-4-hydroxy-3-methylbut-2-enyl-diphosphate synthase (flavodoxin) (EC 1.17.7.3). Genes: ispG (EV652_109233, A0A4R2H8V0)
  (2E)-4-hydroxy-3-methylbut-2-enyl diphosphate + oxidized [flavodoxin] + H2O + 2 H(+) = 2-C-methyl-D-erythritol 2,4-cyclic diphosphate + reduced [flavodoxin] [RHEA:43604]
Step 6 of 6: 4-hydroxy-3-methylbut-2-enyl diphosphate reductase (EC 1.17.7.4). Genes: ispH (EV652_102518, A0A4R2HT38)
  dimethylallyl diphosphate + 2 oxidized [2Fe-2S]-[ferredoxin] + H2O = (2E)-4-hydroxy-3-methylbut-2-enyl diphosphate + 2 reduced [2Fe-2S]-[ferredoxin] + 2 H(+) [RHEA:24825]
  isopentenyl diphosphate + 2 oxidized [2Fe-2S]-[ferredoxin] + H2O = (2E)-4-hydroxy-3-methylbut-2-enyl diphosphate + 2 reduced [2Fe-2S]-[ferredoxin] + 2 H(+) [RHEA:24488]
